N-acetylneuraminate degradation in Jiangella aurantiaca

Class: Amino-sugar metabolism. Proteins placed by automatic annotation (unreviewed entries).

Sub-pathway: D-fructose 6-phosphate from N-acetylneuraminate
Step 3 of 5: N-acylglucosamine-6-phosphate 2-epimerase (EC 5.1.3.9). Genes: E1262_09180 (A0A4R5ADN7)
  an N-acyl-D-glucosamine 6-phosphate = an N-acyl-D-mannosamine 6-phosphate [RHEA:23932]
